ABC transporters - Allochromatium vinosum
KEGG pathway alv02010
Organism: Allochromatium vinosum (Prokaryotes > Bacteria > other Gammaproteobacteria > Allochromatium)
Projected from a reference pathway through KEGG orthologs, so not all of it need apply to this organism.
Class: Environmental Information Processing > Membrane transport

The ATP-binding cassette (ABC) transporters form one of the largest known protein families, and are widespread in bacteria, archaea, and eukaryotes. They couple ATP hydrolysis to active transport of a wide variety of substrates such as ions, sugars, lipids, sterols, peptides, proteins, and drugs. The structure of a prokaryotic ABC transporter usually consists of three components; typically two integral membrane proteins each having six transmembrane segments, two peripheral proteins that bind and hydrolyze ATP, and a periplasmic (or lipoprotein) substrate-binding protein. Many of the genes for the three components form operons as in fact observed in many bacterial and archaeal genomes. On the other hand, in a typical eukaryotic ABC transporter, the membrane spanning protein and the ATP-binding protein are fused, forming a multi-domain protein with the membrane-spanning domain (MSD) and the nucleotide-binding domain (NBD).

[Interactions and regulation (reference wiring, genes placed by orthology)]
* Sulfate/Thiosulfate is linked to the complex of Alvin_2441 [cysA] + Alvin_2442 [cysW] + Alvin_2443 [cysU] (relation type not given).
* Orthophosphate is linked to the complex of Alvin_0381 [pstB] + Alvin_0380 [pstA] + Alvin_0379 [pstC] + Alvin_0378 [pstS] (relation type not given).
* Tungstate is linked to Alvin_0875 [tupA] (relation type not given).
* Capsular polysaccharide is linked to the complex of Alvin_0208 [kpsM] + Alvin_0209 [kpsT] + Alvin_0210 [kpsE] (relation type not given).
* Lipopolysaccharide is linked to the complex of Alvin_2972 [wzt] + Alvin_2971 [wzm] (relation type not given).
* Molybdate is linked to the complex of Alvin_0871 [modC]/Alvin_0885 [modC] + Alvin_0872 [modB]/Alvin_0886 [modB] + Alvin_0873 [modA]/Alvin_0887 [modA] (relation type not given).
* Lipoprotein is linked to the complex of Alvin_0846 [lolD] + Alvin_0845 [lolC_E_F] (relation type not given).
* Putrescine is linked to the complex of Alvin_1134 [potI] + Alvin_1136 [potG] + Alvin_1137 [potF] + Alvin_1135 [potH] (relation type not given).
* Lipopolysaccharide is linked to the complex of Alvin_2846 [lptB] + Alvin_0637 [lptG] + Alvin_1025 [lptF] (relation type not given).
* Heme is linked to the complex of Alvin_2174 [ccmA] + Alvin_2175 [ccmB] + Alvin_2176 [ccmC] (relation type not given).
* Phospholipid is linked to the complex of Alvin_2841 [mlaF] + Alvin_2840 [mlaE] + Alvin_2838 [mlaC] + Alvin_2839 [mlaD] + Alvin_2837 [mlaB] (relation type not given).
* Zinc cation is linked to the complex of Alvin_1564 [znuC] + Alvin_1563 [znuB] + Alvin_2267 [znuA] (relation type not given).
* Cobalt ion is linked to the complex of Alvin_0514 [cbiQ] + Alvin_0516 [cbiM] + Alvin_0513 [cbiO] (relation type not given).
* Nickel is linked to the complex of Alvin_0514 [cbiQ] + Alvin_0516 [cbiM] + Alvin_0513 [cbiO] + Alvin_0517 [cbiK]/Alvin_2253 [cbiK] (relation type not given).

[Genes]
* Alvin_2444: sulfate ABC transporter, periplasmic sulfate-binding protein [K23163]
* Alvin_2443: sulfate ABC transporter, inner membrane subunit CysT [K02046]
* Alvin_2442: sulfate ABC transporter, inner membrane subunit CysW [K02047]
* Alvin_2441: sulfate ABC transporter, ATPase subunit [K02045; EC 7.3.2.3]
* Alvin_0875: ABC-type tungstate transport system, permease component [K05772]
* Alvin_0873: molybdenum ABC transporter, periplasmic molybdate-binding protein [K02020]
* Alvin_0887: molybdenum ABC transporter, periplasmic molybdate-binding protein [K02020]
* Alvin_0872: binding-protein-dependent transport systems inner membrane component [K02018]
* Alvin_0886: molybdate ABC transporter, inner membrane subunit [K02018]
* Alvin_0871: ABC transporter related protein [K02017; EC 7.3.2.5]
* Alvin_0885: molybdate ABC transporter, ATPase subunit [K02017; EC 7.3.2.5]
* Alvin_1137: extracellular solute-binding protein family 1 [K11073]
* Alvin_1134: binding-protein-dependent transport systems inner membrane component [K11074]
* Alvin_1135: binding-protein-dependent transport systems inner membrane component [K11075]
* Alvin_1136: spermidine/putrescine ABC transporter ATPase subunit [K11076; EC 7.6.2.16]
* Alvin_2838: toluene tolerance family protein [K07323]
* Alvin_2839: Mammalian cell entry related domain protein [K02067]
* Alvin_2840: protein of unknown function DUF140 [K02066]
* Alvin_2837: STAS domain-containing protein [K07122]
* Alvin_2841: ABC transporter related protein [K02065]
* Alvin_0378: phosphate ABC transporter periplasmic binding protein [K02040]
* Alvin_0379: phosphate ABC transporter, inner membrane subunit PstC [K02037]
* Alvin_0380: phosphate ABC transporter, inner membrane subunit PstA [K02038]
* Alvin_0381: phosphate ABC transporter, ATPase subunit [K02036; EC 7.3.2.1]
* Alvin_2267: periplasmic solute binding protein [K09815]
* Alvin_1563: ABC-3 protein [K09816]
* Alvin_1564: ABC transporter related protein [K09817; EC 7.2.2.20]
* Alvin_0516: cobalamin (vitamin B12) biosynthesis CbiM protein [K02007]
* Alvin_0514: cobalt ABC transporter, inner membrane subunit CbiQ [K02008]
* Alvin_0513: ABC transporter related protein [K02006]
* Alvin_0517: Nickel transport complex, NikM subunit, transmembrane [K10094]
* Alvin_2253: Nickel transport complex, NikM subunit, transmembrane [K10094]
* Alvin_0515: conserved hypothetical protein [K16915]
* Alvin_0210: chain length determinant protein [K10107]
* Alvin_0208: ABC-2 type transporter [K09688]
* Alvin_0209: ABC transporter related protein [K09689; EC 7.6.2.12]
* Alvin_2971: ABC-2 type transporter [K09690]
* Alvin_2972: ABC transporter related protein [K09691; EC 7.5.2.14]
* Alvin_0845: lipoprotein releasing system, transmembrane protein, LolC/E family [K09808]
* Alvin_0846: lipoprotein releasing system, ATP-binding protein [K09810; EC 7.6.2.-]
* Alvin_2177: heme exporter protein CcmD [K02196]
* Alvin_2176: cytochrome c assembly protein [K02195]
* Alvin_2175: heme exporter protein CcmB [K02194]
* Alvin_2174: heme exporter protein CcmA [K02193; EC 7.6.2.5]
* Alvin_1025: permease YjgP/YjgQ family protein [K07091]
* Alvin_0637: permease YjgP/YjgQ family protein [K11720]
* Alvin_2846: ABC transporter related protein [K06861; EC 7.5.2.5]
* Alvin_2891: protein of unknown function DUF214 [K09811]
* Alvin_2890: cell division ATP-binding protein FtsE [K09812]
* Alvin_1017: lipid [K11085; EC 7.5.2.6]
* Alvin_1844: ABC transporter related protein [K24821]
* Alvin_0236: type I secretion system ATPase [K12536]
* Alvin_0481: ABC transporter, CydDC cysteine exporter (CydDC-E) family, permease/ATP-binding protein CydC [K16012]
* Alvin_0482: ABC transporter, CydDC cysteine exporter (CydDC-E) family, permease/ATP-binding protein CydD [K16013]
* Alvin_0616: ABC transporter domain protein [K02471]

[Compounds on the reference map, across all species]
Orthophosphate; L-Glutamate; D-Glucose; Heme; Manganese; Glycine; Zinc cation; L-Alanine; L-Lysine; L-Aspartate; Glutathione; Sulfate; L-Arginine; L-Glutamine; L-Serine; Copper; L-Ornithine; L-Phenylalanine; Urea; Nitrite; Sucrose; sn-Glycerol 3-phosphate; D-Fructose; Oligopeptide; Dipeptide; Choline; Glycerol; Biotin; D-Ribose; L-Leucine; Putrescine; L-Histidine; myo-Inositol; N-Acetyl-D-glucosamine; L-Proline; L-Amino acid; D-Mannose; Cobalt ion; D-Xylose; L-Valine; Cellobiose; L-Threonine; Maltose; Adenosine; Lactose; Nitrate; Taurine; Riboflavin; L-Arabinose; HCO3-; Nickel; Inosine; Uridine; Spermidine; Thiosulfate; Deoxyguanosine; D-Galacturonate; Lipopolysaccharide; Thiamine; Xylitol; Guanosine; Mannitol; L-Isoleucine; 5-Aminolevulinate; Pectate; Cytidine; Carnitine; L-Cystine; Raffinose; Erythritol; Deoxyuridine; Deoxyadenosine; Betaine; D-Sorbitol; D-Methionine; Phospholipid; Deoxycytidine; Choline sulfate; Cyclomaltodextrin; alpha,alpha-Trehalose; Orthophosphoric monoester; Hydroxyproline; Inositol 1-phosphate; 4-Trimethylammoniobutanoate; 4-Amino-5-hydroxymethyl-2-methylpyrimidine; Sodium cation; Cyanate; D-Allose; Phthalate; Xylobiose; Bacitracin; Chitobiose; Nopaline; D-Rhamnose; Xanthosine; Lipoprotein; Maltotriose; Maltodextrin; Oleandomycin; Isomaltotriose; Digalacturonate; 2-Aminoethylphosphonate; Galactose oligosaccharide; Methyl beta-D-galactoside; (E)-4-(Trimethylammonio)but-2-enoate; Octopine; Ciprofloxacin; Melibiose; Deoxyinosine; Vitamin B12; Fe(III)hydroxamate; Fe(III)dicitrate; Fe-enterobactin; Molybdate; Norfloxacin; Capsular polysaccharide; Lipo-oligosaccharide; Teichoic acid; Hemine; Sparfloxacin; Moxifloxacin; Polymyxin B; Colistin sulfate; Fe2+; Fe3+; Alkanesulfonate; Coelichelin; AI-2; Mannopine; Nickel(2+); N-Formyl-4-amino-5-aminomethyl-2-methylpyrimidine; alpha-1,5-L-Arabinobiose; alpha-1,5-L-Arabinotriose; alpha-1,5-L-Arabinotetraose; Aldotetraouronic acid; Tungstate; D-Galactofuranose; S-Methyl-L-cysteine; Maltotetraose
